UMP biosynthesis via de novo pathway in Flagellimonas aquimarina

Class: Pyrimidine metabolism. Proteins placed by automatic annotation (unreviewed entries).

Sub-pathway: (S)-dihydroorotate from bicarbonate
Step 1 of 3: carbamoyl-phosphate synthase (glutamine-hydrolyzing) (EC 6.3.5.5); glutaminase (EC 3.5.1.2). Genes: carA (DKG77_07110, A0A316KYZ6)
  hydrogencarbonate + L-glutamine + 2 ATP + H2O = carbamoyl phosphate + L-glutamate + 2 ADP + phosphate + 2 H(+) [RHEA:18633]
  L-glutamine + H2O = L-glutamate + NH4(+) [RHEA:15889]
Step 2 of 3: aspartate carbamoyltransferase (EC 2.1.3.2). Genes: pyrB (DKG77_14835, A0A316LBX1)
  carbamoyl phosphate + L-aspartate = N-carbamoyl-L-aspartate + phosphate + H(+) [RHEA:20013]

Sub-pathway: orotate from (S)-dihydroorotate (quinone route)
Step 1 of 1: dihydroorotate dehydrogenase (quinone) (EC 1.3.5.2). Genes: pyrD (DKG77_08235, A0A316KVJ6)
  (S)-dihydroorotate + a quinone = orotate + a quinol [RHEA:30187]

Sub-pathway: UMP from orotate
Step 1 of 2: orotate phosphoribosyltransferase (EC 2.4.2.10). Genes: pyrE (DKG77_15845, A0A316LBI9)
  orotidine 5'-phosphate + diphosphate = orotate + 5-phospho-alpha-D-ribose 1-diphosphate [RHEA:10380]
Step 2 of 2: orotidine-5'-phosphate decarboxylase (EC 4.1.1.23). Genes: pyrF (DKG77_07970, A0A316KVE9)
  orotidine 5'-phosphate + H(+) = UMP + CO2 [RHEA:11596]
